AMP biosynthesis via salvage pathway in Pseudonocardia ammonioxydans

Class: Purine metabolism. Proteins placed by automatic annotation (unreviewed entries).

Sub-pathway: AMP from ADP
Step 1 of 1: adenylate kinase (EC 2.7.4.3). Genes: adk (SAMN05216207_10015, A0A1I4RQZ1)
  AMP + ATP = 2 ADP [RHEA:12973]

Sub-pathway: AMP from adenine
Step 1 of 1: adenine phosphoribosyltransferase (EC 2.4.2.7). Genes: apt (SAMN05216207_1017108, A0A1I5ADS7)
  AMP + diphosphate = 5-phospho-alpha-D-ribose 1-diphosphate + adenine [RHEA:16609]
